A KEGG organism pathway
Organism: Phaenicophaeus curvirostris (chestnut-breasted malkoha) (Eukaryotes > Animals > Birds > other Neoaves)
Projected from a reference pathway through KEGG orthologs, so not all of it need apply to this organism.
Only part of this genome's gene assignments is listed here.

Interactions and regulation (reference wiring, genes placed by orthology):
- Key: -> activation, -| inhibition, => induced expression, =| repressed expression, --- binding, -+- dissociation, ..> indirect effect, -/- lost interaction, ... state change.
- Leukotriene B4/8(S)-HETE -> PPARA (phosphorylation)
- 9-cis-Retinoic acid -> RXRA/RXRG (phosphorylation)
- the complex of PPARA + RXRA/RXRG => PLTP; SCD5/SCD; 138720936 [FADS2]; CYP7A1; CYP8B1; NR1H3; DBI; SLC27A4/SLC27A1; ACSL1 group (ACSL1, ACSL5, ACSL3, ACSL4, ACSL6); EHHADH; ACAA1; SCP2; ACOX3/ACOX1/ACOX2; CPT1A/CPT1B; CPT2; ACADM
- the complex of PPARD + RXRA/RXRG => CPT1A/CPT1B; ACOX3/ACOX1/ACOX2; ILK; PDPK1; UBC/UBB
- 9(S)-HODE/13(S)-HODE -> PPARG (phosphorylation)
- the complex of PPARG + RXRA/RXRG => SCD5/SCD; NR1H3; SLC27A4/SLC27A1; CD36; ACSL1 group; CPT1A/CPT1B; ADIPOQ; SORBS1; 138735465 [MMP1]; PCK1; 138733217 [AQP7]; GK

Genes:
- ACOX3 (138720290): acyl-CoA oxidase [K00232; EC 1.3.3.6]
- ACOX1 (138728958): acyl-CoA oxidase [K00232; EC 1.3.3.6]
- ACADM (138723194): acyl-CoA dehydrogenase [K00249; EC 1.3.8.7]
- CYP7A1 (138718604): cholesterol 7alpha-monooxygenase [K00489; EC 1.14.14.23]
- SCD5 (138719994): stearoyl-CoA desaturase (Delta-9 desaturase) [K00507; EC 1.14.19.1]
- SCD (138724326): stearoyl-CoA desaturase (Delta-9 desaturase) [K00507; EC 1.14.19.1]
- GK (138729366): glycerol kinase [K00864; EC 2.7.1.30]
- 138735465: matrix metalloproteinase-1 (interstitial collagenase) [K01388; EC 3.4.24.7]
- PCK1 (138728505): phosphoenolpyruvate carboxykinase (GTP) [K01596; EC 4.1.1.32]
- ACSL1 (138720090): long-chain-fatty-acid---CoA ligase [K01897; EC 6.2.1.3]
- ACSL5 (138723918): long-chain-fatty-acid---CoA ligase [K01897; EC 6.2.1.3]
- ACSL3 (138724839): long-chain-fatty-acid---CoA ligase [K01897; EC 6.2.1.3]
- ACSL4 (138726242): long-chain-fatty-acid---CoA ligase [K01897; EC 6.2.1.3]
- ACSL6 (138727191): long-chain-fatty-acid---CoA ligase [K01897; EC 6.2.1.3]
- PPARD (138730631): peroxisome proliferator-activated receptor delta [K04504]
- SORBS1 (138724000): sorbin and SH3 domain containing protein 1 [K06086]
- CD36 (138731250): CD36 antigen [K06259]
- ILK (138734124): integrin-linked kinase [K06272; EC 2.7.11.1]
- PDPK1 (138727819): 3-phosphoinositide dependent protein kinase-1 [K06276; EC 2.7.11.1]
- PPARA (138724456): peroxisome proliferator-activated receptor alpha [K07294]
- ADIPOQ (138724663): adiponectin [K07296]
- CYP8B1 (138721734): sterol 12-alpha-hydroxylase [K07431; EC 1.14.14.139]
- ACAA1 (138722186): acetyl-CoA acyltransferase 1 [K07513; EC 2.3.1.16]
- EHHADH (138724783): enoyl-CoA hydratase / 3-hydroxyacyl-CoA dehydrogenase / 3,2-trans-enoyl-CoA isomerase [K07514; EC 4.2.1.17, 1.1.1.35, 5.3.3.8]
- RXRA (138729431): retinoid X receptor alpha [K08524]
- RXRG (138723537): retinoid X receptor gamma [K08526]
- PPARG (138725138): peroxisome proliferator-activated receptor gamma [K08530]
- NR1H3 (138721225): liver X receptor alpha [K08536]
- SLC27A4 (138729248): solute carrier family 27 (fatty acid transporter), member 1/4 [K08745; EC 6.2.1.-]
- SLC27A1 (138733969): solute carrier family 27 (fatty acid transporter), member 1/4 [K08745; EC 6.2.1.-]
- 138719211: fatty acid-binding protein 5, epidermal [K08754]
- PLTP (138728499): phospholipid transfer protein [K08761]
- DBI (138722842): diazepam-binding inhibitor (GABA receptor modulator, acyl-CoA-binding protein) [K08762]
- SCP2 (138723767): sterol carrier protein 2 [K08764; EC 2.3.1.176]
- CPT1A (138721115): carnitine O-palmitoyltransferase 1, liver isoform [K08765; EC 2.3.1.21]
- CPT2 (138723768): carnitine O-palmitoyltransferase 2 [K08766; EC 2.3.1.21]
- UBC (138727897): ubiquitin B/C [K08770]
- UBB (138729656): ubiquitin B/C [K08770]
- 138733217: aquaporin-7 [K08771]
- ACOX2 (138725111): 3alpha,7alpha,12alpha-trihydroxy-5beta-cholestanoyl-CoA 24-hydroxylase [K10214; EC 1.17.99.3]
- 138720936: acyl-CoA 6-desaturase (Delta-6 desaturase) [K10226; EC 1.14.19.3]
- CPT1B (138735052): carnitine O-palmitoyltransferase 1, muscle isoform [K19523; EC 2.3.1.21]

The pathway described above: PPAR signaling pathway - Phaenicophaeus curvirostris (chestnut-breasted malkoha)
KEGG pathway pcur03320
Class: Organismal Systems > Endocrine system
